Phosphatidylinositol phosphate biosynthesis in Nocardia brasiliensis ATCC 700358

Class: Phospholipid metabolism. Proteins placed by automatic annotation (unreviewed entries).

Member. Genes: O3I_028940 (K0F215)
  1,2-di-(9Z-octadecenoyl)-sn-glycero-3-cytidine-5'-diphosphate + 1D-myo-inositol 3-phosphate = 1,2-di-(9Z-octadecenoyl)-sn-glycero-3-phospho-(1D-myo-inositol-3-phosphate) + CMP + H(+) [RHEA:61216]
  a CDP-1,2-diacyl-sn-glycerol + 1D-myo-inositol 3-phosphate = a 1,2-diacyl-sn-glycero-3-phospho-(1D-myo-inositol-3-phosphate) + CMP + H(+) [RHEA:60504]
